# Tyrosine metabolism - Bradyrhizobium yuanmingense CB1024
KEGG pathway byu00350
Organism: Bradyrhizobium yuanmingense CB1024 (Prokaryotes > Bacteria > Alphaproteobacteria > Hyphomicrobiales)
Derived from the reference map by orthology, which does not show that the pathway is active here.
Only part of this genome's gene assignments is listed here.
Class: Metabolism > Amino acid metabolism

Reactions
  L-Tyrosine <=> 3-(4-Hydroxyphenyl)pyruvate. L-Tyrosine + 2-Oxoglutarate <=> 3-(4-Hydroxyphenyl)pyruvate + L-Glutamate (R00734, EC 2.6.1.9). Catalysed by histidinol-phosphate aminotransferase: hisC (N2605_31685).
  4-Maleylacetoacetate <=> 4-Fumarylacetoacetate (R03181, EC 5.2.1.2). Catalysed by maleylacetoacetate isomerase: maiA (N2605_00975).
  4-Fumarylacetoacetate => Acetoacetate + Fumarate. Acetoacetate + Fumarate <=> 4-Fumarylacetoacetate + H2O (R01364, EC 3.7.1.2). Catalysed by fumarylacetoacetase: fahA (N2605_36315).
